Pathway: Bacterial secretion system - Chimaeribacter arupi
KEGG pathway caru03070
Organism: Chimaeribacter arupi (Prokaryotes > Bacteria > Enterobacteria > Chimaeribacter)
The steps and any description are KEGG's general ones. This genome's genes are matched to them by orthology.
Class: Environmental Information Processing > Membrane transport

Gram-negative bacteria secrete a wide range of proteins whose functions include biogenesis of organelles, such as pilli and flagella, nutrient acquisition, virulence, and efflux of drugs and other toxins. Six distinct secretion systems have been shown to mediate protein export through the inner and outer membranes of Gram-negative bacteria. These pathways are highly conserved throughout the Gram-negative bacterial species. In Gram-positive bacteria, secreted proteins are commonly translocated across the single membrane by the Sec pathway or the two-arginine (Tat) pathway.

Genes:
* tolC (P0E69_03340): outer membrane channel protein TolC [K12340]
* gspD (P0E69_01390): type II secretion system secretin GspD [K02453]
* P0E69_01395: type II secretion system protein N [K02452]
* gspF (P0E69_01380): type II secretion system inner membrane protein GspF [K02455]
* gspG (P0E69_01375): type II secretion system major pseudopilin GspG [K02456]
* gspH (P0E69_01370): type II secretion system minor pseudopilin GspH [K02457]
* gspI (P0E69_01365): type II secretion system minor pseudopilin GspI [K02458]
* gspJ (P0E69_01360): type II secretion system minor pseudopilin GspJ [K02459]
* gspK (P0E69_01355): type II secretion system minor pseudopilin GspK [K02460]
* gspL (P0E69_01350): type II secretion system protein GspL [K02461]
* gspM (P0E69_01345): type II secretion system protein GspM [K02462]
* gspE (P0E69_01385): type II secretion system ATPase GspE [K02454; EC 7.4.2.8]
* secD (P0E69_15215): protein translocase subunit SecD [K03072]
* secF (P0E69_15210): protein translocase subunit SecF [K03074]
* secE (P0E69_18510): preprotein translocase subunit SecE [K03073]
* secG (P0E69_02640): preprotein translocase subunit SecG [K03075]
* secY (P0E69_01515): preprotein translocase subunit SecY [K03076]
* yajC (P0E69_15220): preprotein translocase subunit YajC [K03210]
* yidC (P0E69_20030): membrane protein insertase YidC [K03217]
* secA (P0E69_16580): preprotein translocase subunit SecA [K03070; EC 7.4.2.8]
* secM (P0E69_16585): secA translation cis-regulator SecM [K13301]
* ftsY (P0E69_18790): signal recognition particle-docking protein FtsY [K03110]
* secB (P0E69_19440): protein-export chaperone SecB [K03071]
* ffh (P0E69_16095): signal recognition particle protein [K03106; EC 3.6.5.4]
* tatA (P0E69_18645): twin-arginine translocase TatA/TatE family subunit [K03116]
* tatB (P0E69_18640): Sec-independent protein translocase protein TatB [K03117]
* tatC (P0E69_18635): Sec-independent protein translocase subunit TatC [K03118]
* tatE (P0E69_14575): twin-arginine translocase subunit TatE [K03425]
* vgrG (P0E69_06330): type VI secretion system tip protein VgrG [K11904]
* vgrG (P0E69_21110): type VI secretion system tip protein VgrG [K11904]
* tssD (P0E69_00595): type VI secretion system tube protein TssD [K11903]
* P0E69_03475: Hcp family type VI secretion system effector [K11903]
* P0E69_06320: Hcp family type VI secretion system effector [K11903]
* tssD (P0E69_07045): type VI secretion system tube protein TssD [K11903]
* tssD (P0E69_08135): type VI secretion system tube protein TssD [K11903]
* P0E69_10400: Hcp family type VI secretion system effector [K11903]
* P0E69_10750: Hcp family type VI secretion system effector [K11903]
* tssD (P0E69_21465): type VI secretion system tube protein TssD [K11903]
* tssD (P0E69_21940): type VI secretion system tube protein TssD [K11903]
* tssJ (P0E69_10675): type VI secretion system lipoprotein TssJ [K11906]
* P0E69_06365: ImcF-related family protein [K11891]
* P0E69_10690: ImcF-related family protein [K11891]
* tssL (P0E69_10760): type VI secretion system protein TssL, short form [K11892]
* tssH (P0E69_06325): type VI secretion system ATPase TssH [K11907]
